Pentose phosphate pathway in Lactobacillus sanfranciscensis TMW 1 1304
Subsystem of AGORA2 Lactobacillus sanfranciscensis TMW 1 1304, a genome-scale metabolic model of Lactobacillus sanfranciscensis TMW 1 1304, version 2.01. It holds 15 reactions and 10 genes.
Reactions are grouped by the subsystem they have in other AGORA2 strains.

1. Deoxyribokinase (DRBK), EC 2.7.1.15
   ATP + 2-deoxy-D-ribose → 2-deoxy-D-ribose 5-phosphate(2-) + ADP + proton  (cytoplasm)
   Genes: LSA_RS01360

2. beta-D-Glucose-6-phosphateNADP+ 1-oxoreductase (G6PBDH), EC 1.1.1.49
   beta-D-glucose 6-phosphate + Nicotinamide adenine dinucleotide phosphate ⇌ 6-phospho-D-glucono-1,5-lactone + proton + Nicotinamide adenine dinucleotide phosphate - reduced  (cytoplasm)
   Genes: LSA_RS00350

3. Glucose 6-Phosphate Dehydrogenase (G6PDH2r), EC 1.1.1.363, 1.1.1.49
   D-Glucose 6-phosphate + Nicotinamide adenine dinucleotide phosphate ⇌ 6-phospho-D-glucono-1,5-lactone + proton + Nicotinamide adenine dinucleotide phosphate - reduced  (cytoplasm)
   Genes: LSA_RS00350

4. 6-Phosphogluconolactonase (PGL), EC 3.1.1.31
   6-phospho-D-glucono-1,5-lactone + Water → 6-Phospho-D-gluconate + proton  (cytoplasm)
   Genes: LSA_RS02725

5. 6-phosphogluconate dehydratase (EDD), EC 4.2.1.12
   6-Phospho-D-gluconate → 2-Dehydro-3-deoxy-D-gluconate 6-phosphate + Water  (cytoplasm)

6. 2-dehydro-3-deoxy-phosphogluconate aldolase (EDA), EC 4.1.2.14
   2-Dehydro-3-deoxy-D-gluconate 6-phosphate → Glyceraldehyde 3-phosphate + Pyruvate  (cytoplasm)

7. Phosphogluconate Dehydrogenase (GND), EC 1.1.1.351, 1.1.1.44
   6-Phospho-D-gluconate + Nicotinamide adenine dinucleotide phosphate → Carbon dioxide + Nicotinamide adenine dinucleotide phosphate - reduced + D-ribulose 5-phosphate(2-)  (cytoplasm)
   Genes: LSA_RS00345

8. Ribulose 5-Phosphate 3-Epimerase (RPE), EC 5.1.3.1
   D-ribulose 5-phosphate(2-) ⇌ D-xylulose 5-phosphate(2-)  (cytoplasm)
   Genes: LSA_RS03300

9. D-Xylulose 5-phosphate D-glyceraldehyde-3-phosphate-lyase (XU5PG3PL), EC 4.1.2.22
   hydrogenphosphate + D-xylulose 5-phosphate(2-) → Acetyl phosphate + Glyceraldehyde 3-phosphate + Water  (cytoplasm)
   Genes: LSA_RS01130

10. Ribose-5-Phosphate Isomerase (RPI), EC 5.3.1.6
   alpha-D-Ribose 5-phosphate ⇌ D-ribulose 5-phosphate(2-)  (cytoplasm)
   Genes: LSA_RS02225

11. phosphogluconate dehydrogenase, NAD-dependent (GND2)
   6-Phospho-D-gluconate + Nicotinamide adenine dinucleotide → Carbon dioxide + Nicotinamide adenine dinucleotide - reduced + D-ribulose 5-phosphate(2-)  (cytoplasm)
   Genes: LSA_RS00345

12. Glucose dehydrogenase (ubiquinone-8 as acceptor) (GLCDe)
   D-glucose [extracellular] + Water [extracellular] + Ubiquinone-8 [cytoplasm] → D-gluconate [extracellular] + proton [extracellular] + Ubiquinol-8 [cytoplasm]

13. gluconokinase (GNK), EC 2.7.1.12
   ATP + D-gluconate → 6-Phospho-D-gluconate + ADP + proton  (cytoplasm)
   Genes: LSA_RS05385

14. Ribokinase (RBK), EC 2.7.1.15
   ATP + D-ribose → ADP + proton + alpha-D-Ribose 5-phosphate  (cytoplasm)
   Genes: LSA_RS01360

15. Phosphoribosylpyrophosphate Synthetase (PRPPS), EC 2.7.6.1
   ATP + alpha-D-Ribose 5-phosphate ⇌ AMP + proton + 5-Phospho-alpha-D-ribose 1-diphosphate  (cytoplasm)
   Genes: LSA_RS04915 or LSA_RS01965